Organism: Schrenkiella parvula
Source: MapMan bin assignment (PLAZA 5.0)

Genes assigned to this bin (11):
Sp7g14110, Sp2g09440, Sp2g15060, Sp3g12800, Sp7g10790, Sp3g12810, Sp3g12790, Sp2g03400, Sp1g39450, Sp2g03390, Sp5g14640

MapMan bin: Secondary metabolism > terpenoids > terpene biosynthesis > mono-/sesquiterpene-/diterpene synthase
Identifier: 9.1.4.2
Parent bin: Secondary metabolism > terpenoids > terpene biosynthesis
